FAD biosynthesis in Pseudomonas nabeulensis

Class: Cofactor biosynthesis. Proteins placed by automatic annotation (unreviewed entries).

Sub-pathway: FAD from FMN
Step 1 of 1: FAD synthase (EC 2.7.7.2); riboflavin kinase (EC 2.7.1.26). Genes: DYL61_05810 (A0A4Z0B8Q1)
  FMN + ATP + H(+) = FAD + diphosphate [RHEA:17237]
  riboflavin + ATP = FMN + ADP + H(+) [RHEA:14357]
